# Carbapenem biosynthesis - Vreelandella alkaliphila
KEGG pathway halk00332
Organism: Vreelandella alkaliphila (Prokaryotes > Bacteria > other Gammaproteobacteria > Vreelandella)
Genes are placed on KEGG's reference pathway by orthology. The organism may not use every step.
Class: Metabolism > Biosynthesis of other secondary metabolites

[Reactions]
* L-Glutamate => L-Glutamyl 5-phosphate. ATP + L-Glutamate <=> ADP + L-Glutamyl 5-phosphate (R00239, EC 2.7.2.11). Catalysed by glutamate 5-kinase: CUU95_04500.
* L-Glutamyl 5-phosphate => L-Glutamate 5-semialdehyde. L-Glutamate 5-semialdehyde + Orthophosphate + NADP+ <=> L-Glutamyl 5-phosphate + NADPH + H+ (R03313, EC 1.2.1.41). Catalysed by glutamate-5-semialdehyde dehydrogenase: CUU95_16650.
